# alpha-Linolenic acid metabolism - Lysobacter capsici
KEGG pathway lcp00592
Organism: Lysobacter capsici (Prokaryotes > Bacteria > other Gammaproteobacteria > Lysobacter)
Genes are placed on KEGG's reference pathway by orthology. The organism may not use every step.
Class: Metabolism > Lipid metabolism

Reactions
- 3-Oxo-OPC8-CoA => OPC6-CoA. OPC6-CoA + Acetyl-CoA <=> CoA + 3-Oxo-OPC8-CoA (R07891, EC 2.3.1.16). Catalysed by acetyl-CoA acyltransferase: LC55x_2329.
- 3-Oxo-OPC6-CoA => OPC4-CoA. OPC4-CoA + Acetyl-CoA <=> CoA + 3-Oxo-OPC6-CoA (R07895, EC 2.3.1.16). Catalysed by acetyl-CoA acyltransferase: LC55x_2329.
- 3-Oxo-OPC4-CoA => (+)-7-Isojasmonic acid CoA. (+)-7-Isojasmonic acid CoA + Acetyl-CoA <=> CoA + 3-Oxo-OPC4-CoA (R07899, EC 2.3.1.16). Catalysed by acetyl-CoA acyltransferase: LC55x_2329.
- Phosphatidylcholine => (9Z,12Z,15Z)-Octadecatrienoic acid. Phosphatidylcholine + H2O <=> 1-Acyl-sn-glycero-3-phosphocholine + (9Z,12Z,15Z)-Octadecatrienoic acid (R07859, EC 3.1.1.4). Catalysed by phospholipase A1/A2: LC55x_2154.
- Phosphatidylcholine => (9Z,12Z,15Z)-Octadecatrienoic acid. Phosphatidylcholine + H2O <=> 2-Acyl-sn-glycero-3-phosphocholine + (9Z,12Z,15Z)-Octadecatrienoic acid (R07860, EC 3.1.1.32). Catalysed by phospholipase A1/A2: LC55x_2154.

Compounds on the reference map, across all species
Phosphatidylcholine; (9S,13S,15Z)-12-Oxophyto-10,15-dienoate; (9Z,15Z)-(13S)-12,13-Epoxyoctadeca-9,11,15-trienoic acid; (9S,13S,15Z)-12-Oxo-10,11-dihydrophyto-15-enoate; 13(S)-HPOT; (9Z,12Z,15Z)-Octadecatrienoic acid; (-)-Jasmonic acid; 3-Hexenol; Methyl jasmonate; Stearidonic acid; Traumatic acid; Traumatin; 3-Hexenal; 12-Oxo-9(Z)-dodecenoic acid; 13(S)-HOT; (+)-7-Isojasmonic acid; (+)-7-Isomethyljasmonate; Etherolenic acid; Colnelenic acid; 9(S)-HPOT; 9-Oxononanoic acid; 3,6-Nonadienal; 9,10-EOT; 10-OPDA; 9(S)-HOT; OPC8-CoA; trans-2-Enoyl-OPC8-CoA; 3-Oxo-OPC8-CoA; OPC6-CoA; trans-2-Enoyl-OPC6-CoA; 3-Oxo-OPC6-CoA; OPC4-CoA; trans-2-Enoyl-OPC4-CoA; 3-Oxo-OPC4-CoA; (+)-7-Isojasmonic acid CoA; 2(R)-HPOT; 2(R)-HOT; Heptadecatrienal; Norlinolenic acid; Volicitin; 17-Hydroxylinolenic acid; (3Z)-Hex-3-en-1-yl acetate; 9-Hydroxy-12-oxo-10(E),15(Z)-octadecadienoic acid; 9-Hydroxy-12-oxo-15(Z)-octadecenoic acid
